ADP-L-glycero-beta-D-manno-heptose biosynthesis in Chimaeribacter arupi

Class: Nucleotide-sugar biosynthesis. Proteins placed by automatic annotation (unreviewed entries).

Sub-pathway: ADP-L-glycero-beta-D-manno-heptose from D-glycero-beta-D-manno-heptose 7-phosphate
Step 1 of 4: D-glycero-beta-D-manno-heptose-7-phosphate kinase (EC 2.7.1.167); D-glycero-beta-D-manno-heptose 1-phosphate adenylyltransferase (EC 2.7.7.70). Genes: hldE (CYR34_17450, A0A2N5EJ27)
  D-glycero-beta-D-manno-heptose 7-phosphate + ATP = D-glycero-beta-D-manno-heptose 1,7-bisphosphate + ADP + H(+) [RHEA:27473]
  D-glycero-beta-D-manno-heptose 1-phosphate + ATP + H(+) = ADP-D-glycero-beta-D-manno-heptose + diphosphate [RHEA:27465]
Step 4 of 4: ADP-glyceromanno-heptose 6-epimerase (EC 5.1.3.20). Genes: hldD (CYR34_14015, A0A2N5EL55)
  ADP-D-glycero-beta-D-manno-heptose = ADP-L-glycero-beta-D-manno-heptose [RHEA:17577]
